L-methionine biosynthesis via de novo pathway in Nocardia panacis

Class: Amino-acid biosynthesis. Proteins placed by automatic annotation (unreviewed entries).

Sub-pathway: L-homocysteine from O-succinyl-L-homoserine
Step 1 of 1. Genes: metZ (D5S18_10655, A0A3A4KT84)
  O-succinyl-L-homoserine + hydrogen sulfide = L-homocysteine + succinate [RHEA:27826]

Sub-pathway: L-homoserine from L-aspartate
Step 1 of 3: aspartate kinase (EC 2.7.2.4). Genes: D5S18_06720 (A0A3A4KLV8)
  L-aspartate + ATP = 4-phospho-L-aspartate + ADP [RHEA:23776]
Step 2 of 3: aspartate-semialdehyde dehydrogenase (EC 1.2.1.11). Genes: asd (D5S18_06715, A0A3A4L5R5)
  L-aspartate 4-semialdehyde + phosphate + NADP(+) = 4-phospho-L-aspartate + NADPH + H(+) [RHEA:24284]
Step 3 of 3: homoserine dehydrogenase (EC 1.1.1.3). Genes: D5S18_24640 (A0A3A4JYQ3)
  L-homoserine + NAD(+) = L-aspartate 4-semialdehyde + NADH + H(+) [RHEA:15757]
  L-homoserine + NADP(+) = L-aspartate 4-semialdehyde + NADPH + H(+) [RHEA:15761]

Sub-pathway: L-methionine from L-homocysteine (MetE route)
Step 1 of 1: 5-methyltetrahydropteroyltriglutamate--homocysteine S-methyltransferase (EC 2.1.1.14). Genes: metE (D5S18_16210, A0A3A4KJV7)
  5-methyltetrahydropteroyltri-L-glutamate + L-homocysteine = tetrahydropteroyltri-L-glutamate + L-methionine [RHEA:21196]

Sub-pathway: L-methionine from L-homocysteine (MetH route)
Step 1 of 1: methionine synthase (EC 2.1.1.13). Genes: metH (D5S18_32720, A0A3A4KGX8)
  (6S)-5-methyl-5,6,7,8-tetrahydrofolate + L-homocysteine = (6S)-5,6,7,8-tetrahydrofolate + L-methionine [RHEA:11172]

Sub-pathway: O-acetyl-L-homoserine from L-homoserine
Step 1 of 1: homoserine O-acetyltransferase (EC 2.3.1.31). Genes: metXA (D5S18_23870, A0A3A4KH78)
  L-homoserine + acetyl-CoA = O-acetyl-L-homoserine + CoA [RHEA:13701]

Not placed at a step:
Other members. Genes: D5S18_09950 (A0A3A4K7U0)
